Lysine degradation - Marivirga harenae
KEGG pathway mhaa00310
Organism: Marivirga harenae (Prokaryotes > Bacteria > Bacteroidota > Marivirga)
Genes are placed on KEGG's reference pathway by orthology. The organism may not use every step.
Class: Metabolism > Amino acid metabolism

Reactions:
  5-Oxopentanoate <=> Glutarate. 5-Oxopentanoate + NAD+ + H2O <=> Glutarate + NADH + H+ (R02401, EC 1.2.1.20). Catalysed by succinate-semialdehyde dehydrogenase / glutarate-semialdehyde dehydrogenase: Q3Y49_13815.
  (S)-2-Hydroxyglutarate => 2-Oxoglutarate. (S)-2-Hydroxyglutarate + Quinone <=> 2-Oxoglutarate + Hydroquinone (R12217, EC 1.1.5.13). Catalysed by (S)-2-hydroxyglutarate dehydrogenase: lhgO (Q3Y49_14070).
  Glutaryl-CoA => Crotonoyl-CoA. Glutaryl-CoA + Electron-transferring flavoprotein <=> Crotonoyl-CoA + Reduced electron-transferring flavoprotein + CO2 (R02488, EC 1.3.8.6). Catalysed by glutaryl-CoA dehydrogenase: Q3Y49_11485.
  Crotonoyl-CoA => (S)-3-Hydroxybutanoyl-CoA. (S)-3-Hydroxybutanoyl-CoA <=> Crotonoyl-CoA + H2O (R03026, EC 4.2.1.17). Catalysed by enoyl-CoA hydratase: Q3Y49_11780.
  Acetoacetyl-CoA => Acetyl-CoA. 2 Acetyl-CoA <=> CoA + Acetoacetyl-CoA (R00238, EC 2.3.1.9). Catalysed by acetyl-CoA C-acetyltransferase: Q3Y49_00860, Q3Y49_05105.
  L-2-Aminoadipate 6-semialdehyde <=> L-2-Aminoadipate (R13037). Catalysed by L-aminoadipate-semialdehyde dehydrogenase: Q3Y49_06070.
  [Dihydrolipoyllysine-residue succinyltransferase] S-glutaryldihydrolipoyllysine => Glutaryl-CoA. Glutaryl-CoA + Enzyme N6-(dihydrolipoyl)lysine <=> CoA + [Dihydrolipoyllysine-residue succinyltransferase] S-glutaryldihydrolipoyllysine (R02571, EC 2.3.1.61). Catalysed by 2-oxoglutarate dehydrogenase E2 component (dihydrolipoamide succinyltransferase): odhB (Q3Y49_03205), Q3Y49_13940.
  Enzyme N6-(dihydrolipoyl)lysine => Enzyme N6-(lipoyl)lysine. Enzyme N6-(dihydrolipoyl)lysine + NAD+ <=> Enzyme N6-(lipoyl)lysine + NADH + H+ (R07618, EC 1.8.1.4). Catalysed by dihydrolipoyl dehydrogenase: lpdA (Q3Y49_03215), lpdA (Q3Y49_09610), Q3Y49_13525.
  4-Trimethylammoniobutanal => 4-Trimethylammoniobutanoate. 4-Trimethylammoniobutanal + NAD+ + H2O <=> 4-Trimethylammoniobutanoate + NADH + H+ (R03283, EC 1.2.1.3). Catalysed by aldehyde dehydrogenase (NAD+): Q3Y49_04555.

Compounds on the reference map, across all species:
Acetyl-CoA; 2-Oxoglutarate; Glycine; Succinate; L-Lysine; Thiamin diphosphate; Butanoyl-CoA; Acetoacetate; 2-Oxoadipate; Acetoacetyl-CoA; L-Pipecolate; 5-Aminopentanoate; N6-(L-1,3-Dicarboxypropyl)-L-lysine; (S)-2,3,4,5-Tetrahydropyridine-2-carboxylate; Carnitine; Glutarate; Glutaryl-CoA; D-Lysine; Crotonoyl-CoA; L-2-Aminoadipate; 5-Aminopentanamide; (R)-2-Hydroxyglutarate; (3S)-3,6-Diaminohexanoate; (S)-3-Hydroxybutanoyl-CoA; 4-Trimethylammoniobutanal; 4-Trimethylammoniobutanoate; (3S,5S)-3,5-Diaminohexanoate; Procollagen 5-hydroxy-L-lysine; (3S)-3-Hydroxy-N6,N6,N6-trimethyl-L-lysine; Cadaverine; Protein lysine; N6-Acetyl-L-lysine; 5-Acetamidopentanoate; (S)-2-Hydroxyglutarate; 6-Amino-2-oxohexanoate; 5-Oxopentanoate; 5-Phosphooxy-L-lysine; (S)-5-Amino-3-oxohexanoic acid; N6,N6,N6-Trimethyl-L-lysine; D-Lysopine; L-2-Aminoadipate 6-semialdehyde; Delta1-Piperideine-2-carboxylate; 5-(D-Galactosyloxy)-L-lysine-procollagen; (2R,5S)-2,5-Diaminohexanoate; L-3-Aminobutyryl-CoA; Protein N6-methyl-L-lysine; Protein N6,N6-dimethyl-L-lysine; Protein N6,N6,N6-trimethyl-L-lysine; 6-Acetamido-2-oxohexanoate; 2-Amino-5-oxohexanoate; [Dihydrolipoyllysine-residue succinyltransferase] S-glutaryldihydrolipoyllysine; 5-Aminopentanal; Enzyme N6-(lipoyl)lysine; Enzyme N6-(dihydrolipoyl)lysine; L-Hydroxylysine; 4-Carboxy-1-hydroxybutyryl-ThPP

Related pathways:
  Citrate cycle (TCA cycle); Lysine biosynthesis; Biotin metabolism
